Organism: Sphingobium quisquiliarum P25. Proteins placed by automatic annotation (unreviewed entries).

Sub-pathway: CoA from (R)-pantothenate
Step 1 of 5: pantothenate kinase (EC 2.7.1.33). Genes: coaX (L288_19795, T0G6C9)
  (R)-pantothenate + ATP = (R)-4'-phosphopantothenate + ADP + H(+) [RHEA:16373]
Step 3 of 5: phosphopantothenoylcysteine decarboxylase (EC 4.1.1.36); phosphopantothenate--cysteine ligase (CTP) (EC 6.3.2.5). Genes: coaBC (L288_09240, T0H715)
  N-[(R)-4-phosphopantothenoyl]-L-cysteine + H(+) = (R)-4'-phosphopantetheine + CO2 [RHEA:16793]
  (R)-4'-phosphopantothenate + L-cysteine + CTP = N-[(R)-4-phosphopantothenoyl]-L-cysteine + CMP + diphosphate + H(+) [RHEA:19397]
Step 4 of 5: pantetheine-phosphate adenylyltransferase (EC 2.7.7.3). Genes: coaD (L288_02565, T0IS97)
  (R)-4'-phosphopantetheine + ATP + H(+) = 3'-dephospho-CoA + diphosphate [RHEA:19801]
Step 5 of 5: dephospho-CoA kinase (EC 2.7.1.24). Genes: coaE (L288_11640, T0H1W8)
  3'-dephospho-CoA + ATP = ADP + CoA + H(+) [RHEA:18245]

Pathway: coenzyme A biosynthesis (cofactor biosynthesis) in Sphingobium quisquiliarum P25.
